Organism: Oryza sativa Kitaake
Source: MapMan bin assignment (PLAZA 5.0)

Subgroup 1 (4):
OsKitaake01g163300, OsKitaake01g163400, OsKitaake02g194200, OsKitaake07g113400

Glycohydrolase (1):
OsKitaake03g410900

MapMan bin: Protein modification > ADP-ribosylation
Identifier: 18.5
Parent bin: Protein modification
Child terms with annotated genes: Protein modification > ADP-ribosylation > protein ADP-ribosyltransferase (PARP) (4); Protein modification > ADP-ribosylation > poly(ADP-ribose) glycohydrolase (PARG) (1)
